A KEGG organism pathway
Organism: Corynebacterium amycolatum (Prokaryotes > Bacteria > Actinomycetota > Corynebacterium)
The steps and any description are KEGG's general ones. This genome's genes are matched to them by orthology.

Reactions:
- Acrylamide => Acrylic acid. Acrylic acid + Ammonia <=> Acrylamide + H2O (R05551, EC 3.5.1.4). Catalysed by amidase: I6I65_06275.
- 2-Phenylacetamide => Phenylacetic acid. 2-Phenylacetamide + H2O <=> Phenylacetic acid + Ammonia (R02540, EC 3.5.1.4). Catalysed by amidase: I6I65_06275.

This pathway is Styrene degradation - Corynebacterium amycolatum.
KEGG pathway camc00643
Class: Metabolism > Xenobiotics biodegradation and metabolism
